Glycine biosynthesis in Enterobacillus tribolii

Class: Amino-acid biosynthesis. Proteins placed by automatic annotation (unreviewed entries).

Sub-pathway: glycine from L-serine
Step 1 of 1: glycine hydroxymethyltransferase (EC 2.1.2.1). Genes: glyA (C8D90_10615, A0A370QP84)
  (6R)-5,10-methylene-5,6,7,8-tetrahydrofolate + glycine + H2O = (6S)-5,6,7,8-tetrahydrofolate + L-serine [RHEA:15481]
